Myo-inositol degradation into acetyl-CoA in Caldibacillus thermoamylovorans

Class: Polyol metabolism. Proteins placed by automatic annotation (unreviewed entries).

Sub-pathway: acetyl-CoA from myo-inositol
Step 7 of 7: methylmalonate-semialdehyde dehydrogenase (CoA acylating) (EC 1.2.1.27). Genes: iolA2 (BT1A1_3083, A0A090KW08)
  2-methyl-3-oxopropanoate + NAD(+) + CoA + H2O = propanoyl-CoA + hydrogencarbonate + NADH + H(+) [RHEA:20804]
  3-oxopropanoate + NAD(+) + CoA + H2O = hydrogencarbonate + acetyl-CoA + NADH + H(+) [RHEA:76615]
